A KEGG organism pathway
Organism: Nguyenibacter sp. L1 (Prokaryotes > Bacteria > Alphaproteobacteria > Nguyenibacter)
The steps and any description are KEGG's general ones. This genome's genes are matched to them by orthology.

Genes
* QN315_15455: MBOAT family protein [K19294]
* cysE (QN315_02810): serine O-acetyltransferase [K00640; EC 2.3.1.30]
* cysE (QN315_05560): serine O-acetyltransferase [K00640; EC 2.3.1.30]
* QN315_03705: exopolysaccharide biosynthesis polyprenyl glycosylphosphotransferase [K25887; EC 2.7.8.31]
* QN315_03710: WecB/TagA/CpsF family glycosyltransferase [K25888; EC 2.4.1.-]
* QN315_03690: glycosyltransferase [K25889]
* QN315_03695: glycosyltransferase [K25890]
* QN315_03720: glycosyltransferase family 4 protein [K13657; EC 2.4.1.252]
* QN315_03685: polysaccharide biosynthesis protein GumK [K13659; EC 2.4.1.264]
* QN315_03650: acyltransferase [K16568]

This pathway is Exopolysaccharide biosynthesis - Nguyenibacter sp. L1.
KEGG pathway ngu00543
Class: Metabolism > Glycan biosynthesis and metabolism
